Type II secretion/Type IV pili in Desulfocapsa sulfexigens DSM 10523

Genome GCF_000341395.1 (Thermodesulfobacteriota); 13 of 27 orthologous groups present.

- FimT, Type IV pilus assembly protein FimT or FimU (COG4970): UWK_RS11325 (WP_015404508.1, 147 aa)
- GspD, Type II/type III secretion systems/type IV pilus secretin GspD/PulD/PilQ/YscC/InvG/EscC/HrcC,GspD/ SctC family (COG1450): UWK_RS04045 (WP_015403073.1, 590 aa)
- GspE, Type II secretion system/type IV pilus assembly ATPase GspE/PulE/PilB (COG2804): UWK_RS06175 (WP_015403496.1, 599 aa), UWK_RS11725 (WP_015404589.1, 741 aa)
- GspF, Type II secretion system/type IV pilus membrane platform protein GspF/PulF/PilC (COG1459): UWK_RS12775 (WP_015404800.1, 403 aa)
- GspL, Type II secretion system/type IV pilus alignment protein GspL/PulL/PilM (COG4972): UWK_RS04020 (WP_015403068.1, 352 aa)
- GspM, Type II secretion system/type IV pilus alignment protein GspM/PulM/PilN (COG3166): UWK_RS04025 (WP_015403069.1, 190 aa)
- GspO, Type II secretion system/type IV prepilin peptidase GspO/PulO/PilD (COG1989): UWK_RS01195 (WP_015402520.1, 262 aa)
- GspO, Type II secretion system/type IV prepilin peptidase GspO/PulO/PilD (COG2165): UWK_RS11315 (WP_015404506.1, 337 aa), UWK_RS11320 (WP_015404507.1, 136 aa)
- ComE, Type II secretion system/DNA uptake membrane channel ComE/HofQ (COG4796): UWK_RS04040 (WP_015403072.1, 641 aa)
- PilO, Type II secretion system/type IV pilus alignment protein PilO (COG3167): UWK_RS04030 (WP_015403070.1, 212 aa)
- PilF, Type IV pilus assembly pilotin PilF, contains TPR repeats (COG3063): UWK_RS02890 (WP_015402848.1, 377 aa), UWK_RS04040 (WP_015403072.1, 641 aa), UWK_RS13305 (WP_015404906.1, 655 aa), UWK_RS15540 (WP_015405344.1, 435 aa), UWK_RS16860 (WP_015405599.1, 944 aa)
- PilT, Type IV pilus retraction ATPase PilT/PilU (COG2805): UWK_RS02545 (WP_015402784.1, 389 aa), UWK_RS07295 (WP_015403718.1, 350 aa), UWK_RS07300 (WP_015403719.1, 364 aa), UWK_RS16420 (WP_015405521.1, 360 aa)
- PilY1, Type IV pilus tip-associated adhesin PilY1 (COG3419): UWK_RS11330 (WP_015404509.1, 1648 aa)
Not found in this genome: EpsS (COG6003), GspC (COG3031), GspN (COG6001), GspS (COG6002), PulJ (COG4795), FimV (COG3170), PilA (COG4969), PilE (COG4968), PilJ (COG6004), PilV (COG4967), PilW (COG4966), PilX (COG4726), PilX2 (COG6006), PilY2 (COG6005)
